Organism: Hymenobacter coccineus. Proteins placed by automatic annotation (unreviewed entries).

Sub-pathway: S-adenosyl-L-methionine from L-methionine
Step 1 of 1: methionine adenosyltransferase (EC 2.5.1.6). Genes: metK (BEN49_00860, A0A1G1TG74)
  L-methionine + ATP + H2O = S-adenosyl-L-methionine + phosphate + diphosphate [RHEA:21080]

Pathway: S-adenosyl-L-methionine biosynthesis (amino-acid biosynthesis) in Hymenobacter coccineus.
